# Protein biosynthesis > aminoacyl-tRNA synthetase activities > aspartate-tRNA ligase

Organism: Spirodela polyrhiza
Source: MapMan bin assignment (MapMan store resource 545)

Genes assigned to this bin (2):
- spipo28g0025700
- spipo7g0039000

Identifier: 17.2.4
Parent bin: Protein biosynthesis > aminoacyl-tRNA synthetase activities
